Organism: Ophiocordyceps camponoti-rufipedis. Proteins placed by automatic annotation (unreviewed entries).

Sub-pathway: (S)-allantoin from urate
Step 1 of 3: factor independent urate hydroxylase (EC 1.7.3.3). Genes: CDD80_2216 (A0A2C5Z702)
  urate + O2 + H2O = 5-hydroxyisourate + H2O2 [RHEA:21368]

Pathway: urate degradation (purine metabolism) in Ophiocordyceps camponoti-rufipedis.
